Cell wall organisation > sporopollenin > exine wall formation > primexine deposition factor (NPU)
Hordeum vulgare, MapMan bin assignment (PLAZA 5.0)

Identifier: 21.8.3.3
Parent bin: Cell wall organisation > sporopollenin > exine wall formation

Genes assigned to this bin (1):
- Horvu_MOREX_1H01G161900
